Alpha-ribazole biosynthesis in Mycobacterium shimoidei

Class: Nucleoside biosynthesis. Proteins placed by automatic annotation (unreviewed entries).

Sub-pathway: alpha-ribazole from 5,6-dimethylbenzimidazole
Step 1 of 2: nicotinate-nucleotide--dimethylbenzimidazole phosphoribosyltransferase (EC 2.4.2.21). Genes: cobT (MSP7336_03113, A0A375Z1N8)
  5,6-dimethylbenzimidazole + nicotinate beta-D-ribonucleotide = alpha-ribazole 5'-phosphate + nicotinate + H(+) [RHEA:11196]
